L-valine biosynthesis in Flavobacterium johnsoniae UW101

Class: Amino-acid biosynthesis. Proteins placed by automatic annotation (unreviewed entries).

Sub-pathway: L-valine from pyruvate
Step 1 of 4: acetolactate synthase (EC 2.2.1.6). Genes: Fjoh_3845 (A5FD56), Fjoh_2861 (A5FFY4), Fjoh_2862 (A5FFY5)
  2 pyruvate + H(+) = (2S)-2-acetolactate + CO2 [RHEA:25249]
Step 3 of 4: dihydroxy-acid dehydratase (EC 4.2.1.9). Genes: ilvD (Fjoh_2863, A5FFY6)
  (2R)-2,3-dihydroxy-3-methylbutanoate = 3-methyl-2-oxobutanoate + H2O [RHEA:24809]
  (2R,3R)-2,3-dihydroxy-3-methylpentanoate = (S)-3-methyl-2-oxopentanoate + H2O [RHEA:27694]
Step 3 of 4: dihydroxy-acid dehydratase (EC 4.2.1.9). Genes: ilvD (Fjoh_3218, A5FEX8)
  (2R,3R)-2,3-dihydroxy-3-methylpentanoate = (S)-3-methyl-2-oxopentanoate + H2O [RHEA:27694]
  (2R)-2,3-dihydroxy-3-methylbutanoate = 3-methyl-2-oxobutanoate + H2O [RHEA:24809]
